Fatty acid activation in Rhodococcus fascians A44A A44a
Subsystem of EMBL GEMs Rhodococcus fascians A44A A44a, a genome-scale metabolic model of Rhodococcus fascians A44A A44a. It holds 6 reactions and 11 genes.
The model file names no subsystems; reactions are grouped by the subsystem or pathway that their identifiers have in BiGG, VMH, KEGG or MetaCyc, so a group may be only a fragment of its pathway.

1. Fatty acid  CoA ligase  hexadecanoate (FACOAL160), EC 6.2.1.3
   ATP + CoA + Hexadecanoate (n-C16:0) -> AMP + Palmitoyl-CoA (n-C16:0CoA) + Diphosphate  (cytosol)
   Genes: WP_019665957.1 or WP_037143680.1 or WP_037144433.1 or WP_037161465.1 or WP_037182068.1 or WP_037182212.1 or WP_037183333.1 or WP_037183718.1 or WP_080737972.1 or WP_080738015.1

2. Fatty acid  CoA ligase  hexadecenoate (FACOAL161)
   ATP + CoA + Hexadecenoate (n-C16:1) -> AMP + Hexadecenoyl-CoA (n-C16:1CoA) + Diphosphate  (cytosol)
   Genes: WP_037143680.1 or WP_037144433.1 or WP_037161465.1 or WP_037182068.1 or WP_080737972.1

3. Fatty acid  CoA ligase  octadecanoate (FACOAL180), EC 6.2.1.3
   ATP + CoA + Octadecanoate (n-C18:0) -> AMP + Diphosphate + Stearoyl-CoA (n-C18:0CoA)  (cytosol)
   Genes: WP_037161465.1 or WP_037183718.1

4. Fatty acid  CoA ligase  octadecenoate (FACOAL181)
   ATP + CoA + Octadecenoate (n-C18:1) -> AMP + Octadecenoyl-CoA (n-C18:1CoA) + Diphosphate  (cytosol)
   Genes: WP_019665849.1 or WP_037143680.1 or WP_037144433.1 or WP_037161465.1 or WP_037182068.1 or WP_080737972.1

5. Fatty-acid--CoA ligase (FACOAL200)
   ATP + CoA + Arachidic acid -> AMP + Diphosphate + Arachidyl coenzyme A  (cytosol)
   Genes: WP_037161465.1

6. Fatty-acid--CoA ligase (octanoate) (FACOAL80), EC 6.2.1.3
   ATP + CoA + Octanoate (n-C8:0) -> AMP + Octanoyl-CoA (n-C8:0CoA) + Diphosphate  (cytosol)
   Genes: WP_037161465.1 or WP_037183333.1